Predicted complex KCNMB2-SCCPDH-TMEM160
Organism: Homo sapiens
Complex Portal accession: CPX-25556

Components:
SCCPDH (Saccharopine dehydrogenase-like oxidoreductase, UniProt Q8NBX0)
TMEM160 (Transmembrane protein 160, UniProt Q9NX00)
KCNMB2 (Calcium-activated potassium channel subunit beta-2, UniProt Q9Y691)

hu.MAP: huMAP3_10344.1
Evidence: machine learning method evidence used in automatic assertion (ECO:0008004)